One subsystem of AGORA2 Tetragenococcus koreensis KCTC 3924, a genome-scale metabolic model of Tetragenococcus koreensis KCTC 3924, version 2.01: 4 reactions and 7 genes.

- 4 Fe2+ + 4 proton + O2 => 4 Fe3+ + 2 Water in the cytosol. Ferroxidase (EC 1.16.3.1), encoded by Tetragenococcus_koreensis_KCTC_3924__.RAST.CDS.2488 or Tetragenococcus_koreensis_KCTC_3924__.RAST.CDS.2153 or Tetragenococcus_koreensis_KCTC_3924__.RAST.CDS.2471 or Tetragenococcus_koreensis_KCTC_3924__.RAST.CDS.475.
- ATP + GTP => AMP + Guanosine 3-diphosphate 5-triphosphate + proton in the cytosol. GTP diphosphokinase (EC 2.7.6.5), encoded by Tetragenococcus_koreensis_KCTC_3924__.RAST.CDS.1468 or Tetragenococcus_koreensis_KCTC_3924__.RAST.CDS.1304.
- ATP + Riboflavin => ADP + FMN + proton in the cytosol. Riboflavin Kinase (EC 2.7.1.26), encoded by Tetragenococcus_koreensis_KCTC_3924__.RAST.CDS.520 and Tetragenococcus_koreensis_KCTC_3924__.RAST.CDS.520.
- ATP + FMN + proton => Flavin adenine dinucleotide oxidized + Diphosphate in the cytosol. FMN Adenylyltransferase (EC 2.7.7.2), encoded by Tetragenococcus_koreensis_KCTC_3924__.RAST.CDS.520 and Tetragenococcus_koreensis_KCTC_3924__.RAST.CDS.520.

Genes: Tetragenococcus_koreensis_KCTC_3924__.RAST.CDS.2488, Tetragenococcus_koreensis_KCTC_3924__.RAST.CDS.2153, Tetragenococcus_koreensis_KCTC_3924__.RAST.CDS.2471, Tetragenococcus_koreensis_KCTC_3924__.RAST.CDS.475, Tetragenococcus_koreensis_KCTC_3924__.RAST.CDS.520, Tetragenococcus_koreensis_KCTC_3924__.RAST.CDS.1468, Tetragenococcus_koreensis_KCTC_3924__.RAST.CDS.1304

Subsystem: Vitamin B2 metabolism